GMP biosynthesis in Mesorhizobium temperatum

Class: Purine metabolism. Proteins placed by automatic annotation (unreviewed entries).

Sub-pathway: GMP from XMP (L-Gln route)
Step 1 of 1: GMP synthase (glutamine-hydrolyzing) (EC 6.3.5.2). Genes: guaA (CIT26_24375, A0A271LF41)
  XMP + L-glutamine + ATP + H2O = GMP + L-glutamate + AMP + diphosphate + 2 H(+) [RHEA:11680]
